L-leucine biosynthesis in Halioglobus maricola

Class: Amino-acid biosynthesis. Proteins placed by automatic annotation (unreviewed entries).

Sub-pathway: L-leucine from 3-methyl-2-oxobutanoate
Step 1 of 4: 2-isopropylmalate synthase (EC 2.3.3.13). Genes: leuA (EY643_00235, A0A5P9NEQ3)
  3-methyl-2-oxobutanoate + acetyl-CoA + H2O = (2S)-2-isopropylmalate + CoA + H(+) [RHEA:21524]
Step 2 of 4: 3-isopropylmalate dehydratase (EC 4.2.1.33). Genes: leuC (EY643_11305, A0A5P9NKR8), leuD (EY643_11300, A0A5P9NMP2), leuD (EY643_07260, A0A5P9NRU0)
  (2R,3S)-3-isopropylmalate = (2S)-2-isopropylmalate [RHEA:32287]
Step 3 of 4: 3-isopropylmalate dehydrogenase (EC 1.1.1.85). Genes: leuB (EY643_11295, A0A5P9NK98)
  (2R,3S)-3-isopropylmalate + NAD(+) = 4-methyl-2-oxopentanoate + CO2 + NADH [RHEA:32271]
Step 4 of 4: branched-chain-amino-acid transaminase (EC 2.6.1.42). Genes: EY643_18125 (A0A5P9NP30)
  L-valine + 2-oxoglutarate = 3-methyl-2-oxobutanoate + L-glutamate [RHEA:24813]
  L-isoleucine + 2-oxoglutarate = (S)-3-methyl-2-oxopentanoate + L-glutamate [RHEA:24801]
  L-leucine + 2-oxoglutarate = 4-methyl-2-oxopentanoate + L-glutamate [RHEA:18321]
